699240.12 (emmamglass/PATHGENN): Reactions with no subsystem
Organism: Candidatus Lachnocurva vaginae
92 reactions and 71 genes.
Gene identifiers with a prefix, such as dal:Dalk_2742, appear to be sequence matches in KEGG and can belong to other species.

- Adenosine 3-5-bisphosphate + H2O -> Phosphate + AMP in the cytosol. 3'(2'),5'-BISPHOSPHATE-NUCLEOTIDASE-RXN (EC 3.1.3.7), encoded by dal:Dalk_2742 or rim:ROI_21690 or emi:Emin_0675.
- N-Acetylmuramoyl-Ala + H2O <-> N-Acetyl-D-muramoate + L-Alanine in the cytosol. N-Acetylmuramoyl-Ala amidohydrolase (EC 3.5.1.28), encoded by cth:Cthe_0605 or csep:CP523_09250 or lys:LBYS11_15145 or cbei:LF65_02596 or bpro:PMF13cell1_00582 or rix:RO1_20310 or lagl:BEN83_03485 or cbol:CGC65_22710 or bal:BACI_c52250.
- 0.25 L-Proline + 0.5 L-Threonine + 0.05 L-Tryptophan + 0.5 L-Alanine + 0.25 L-Arginine + 0.5 L-Asparagine + 0.5 L-Aspartate + 0.05 L-Cysteine + 0.25 L-Glutamine + 0.5 L-Glutamate + 0.5 Glycine + 0.05 L-Histidine + 0.5 L-Isoleucine + 0.5 L-Leucine + 0.5 L-Lysine + 0.25 L-Methionine + 0.5 L-Phenylalanine + 0.5 L-Serine + 0.25 L-Tyrosine + 0.5 L-Valine + H2O + 20 ATP -> Protein biosynthesis + 20 ADP + 20 Phosphate in the cytosol. Protein biosynthesis, no gene assigned.
- 0.4 Protein biosynthesis + 0.15 RNA transcription + 0.05 DNA replication + 0.05 Lipid + 0.2 Cell Wall polymer + 0.2 Cofactor Pool + 20 H2O + 20 ATP -> Biomass + 20 ADP + 20 Phosphate in the cytosol. Biomass Reaction, no gene assigned.
- Selenomethionine + H2O + ATP <-> Se-Adenosylselenomethionine + Phosphate + PPi + H+ in the cytosol. Atp:L-Selenomethione S-Adenosyltransferase (EC 2.5.1.6), encoded by geq:CG018_04705 or rho:RHOM_02275.
- Riboflavin + NADH + 2 H+ <-> Reduced riboflavin + NAD in the cytosol. Reduced-Riboflavin:Nad+ Oxidoreductase (EC 1.5.1.30, 1.5.1.41), encoded by lgl:AO203_03915.
- FAD + NADH + H+ <-> FADH2 + NAD in the cytosol. Fadh2:Nad+ Oxidoreductase (EC 1.5.1.37), encoded by lgl:AO203_03915.
- 2 GTP <-> 2 PPi + 2 H+ + cdiGMP in the cytosol. Pled (EC 2.7.7.65), encoded by clj:CLJU_c28290 or tid:Thein_1316 or mzi:HWN40_09105 or pdc:CDIF630_00650 or mpy:Mpsy_3013 or mmw:Mmwyl1_2023 or cthd:CDO33_10005 or mya:MORIYA_1517 or nap:C3L23_05350 or rau:MC5_06360 or kst:KSMBR1_1896 or mls:MSLAZ_1145 or tjr:TherJR_1765 or pser:ABRG53_2373 or rpod:E0E05_07375 or mmaz:MmTuc01_3093 or cdrk:B9W14_09790 or cdrk:B9W14_11475 or mms:mma_0703 or amol:AMOL_1391 or drm:Dred_1554.
- cdiGMP + H2O <-> 5'-Phosphoguanylyl(3'->5')guanosine + H+ in the cytosol. Phosphodiesterase (Misleading) (EC 3.1.4.52), encoded by amac:MASE_09290 or mad:HP15_p187g91 or setc:CFSAN001921_24510 or saly:E8E00_16100 or kor:AWR26_15100.
- ATP + D-Fructose <-> ADP + H+ + D-fructose-6-phosphate in the cytosol. Fructokinase (EC 2.7.1.1, 2.7.1.4), encoded by rum:CK1_23460.
- Vitamin K + NADH + H+ <-> Reduced Vitamin K + NAD in the cytosol. NADH:(quinone-acceptor) oxidoreductase (EC 1.6.5.2), encoded by mtp:Mthe_1261.
- Citrate <-> Isocitrate in the cytosol. Aconitate Hydratase, Glyoxysome (EC 4.2.1.3), encoded by hyf:DTO96_101282.
- Purine + Ribose 1-phosphate -> Nebularine + Phosphate in the cytosol. Purine-Nucleoside:Phosphate Ribosyltransferase (EC 2.4.2.1), encoded by euu:ADJ67_02870.
- Adenylylselenate + ATP <-> 3'-Phosphoadenylylselenate + ADP + H+ in the cytosol. ATP:adenylylsulfate 3'-phosphotransferase (EC 2.7.1.25), encoded by cad:Curi_c25190 or ctyk:CTK_C12920 or brk:CWS35_01960 or nio:NITINOP_1277 or euz:DVS28_a3525 or star:G3545_22785 or asz:ASN_3690.
- tRNA uridine + C15812 + ATP <-> tRNA containing s2U + C15811 + PPi + AMP in the cytosol. [enzyme]-S-sulfanylcysteine:tRNA-uridine sulfurtransferase(ATP-hydrolysing) (EC 2.8.1.4), encoded by apr:Apre_0566.
- Cyanoglycoside + H2O <-> Cyanohydrin + D-Glucose in the cytosol. Cyanoglycoside glucohydrolase (EC 3.2.1.21), encoded by now:GBF35_11770.
- Galactose + D-Glucose -> LACT + H2O in the cytosol. B-Galactosidase (EC 3.2.1.108, 3.2.1.23), encoded by lrs:PX52LOC_03356.
- UDP-L-arabinofuranose <-> UDP-L-arabinose in the cytosol. Os03g0599800 protein (EC 5.4.99.30), encoded by blau:DQQ01_10475.
- H2S2O3 + O-Acetyl-L-serine + trdrd <-> Sulfite + Acetate + H+ + L-Cysteine + trdox in the cytosol. O3-Acetyl-L-serine acetate-lyase (adding hydrogen sulfide) (EC 2.5.1.47, 2.5.1.49), encoded by gfe:Gferi_06120.
- APS + trdrd <-> AMP + H+ + Sulfite + trdox in the cytosol. Amp,Sulfite:Thioredoxin-Disulfide Oxidoreductase(Adenosine-5'-Phosphosulfate-Forming) (EC 1.8.4.10), no gene assigned.
- 3 H2O + NADP + H2S <-> NADPH + 5 H+ + Sulfite in the cytosol. Hydrogen Sulfide Nadp Oxidoreductase, no gene assigned.
- CTP + L-Cysteine + 4-phosphopantothenate -> Phosphate + H+ + CDP + (R)-4'-Phosphopantothenoyl-L-cysteine in the cytosol. phosphopantothenate-cysteine ligase, no gene assigned.
- D-Glucuronyl-N-acetyl-1,3-beta-D-galactosaminylproteoglycan + UDP-N-acetyl-D-galactosamine <-> N-Acetyl-beta-D-galactosaminyl-1,4-beta-D-glucuronyl-N-acetyl-1,3- beta-D-galactosaminylproteoglycan + UDP in the cytosol. Udp-N-Acetyl-D-Galactosamine:D-Glucuronyl-N-Acetyl-1,3-Beta-D-Galactosaminylproteoglycan Beta-1,4-N-Acetylgalactosaminyltransferase (EC 2.4.1.175), encoded by fbl:Fbal_0446 or this:HZT40_01820.
- N-Acetyl-beta-D-galactosaminyl-(1->4)-beta-D- glucuronosylproteoglycan + UDPglucuronate <-> beta-D-Glucuronosyl-(1->3)-N-acetyl-beta-D-galactosaminyl-(1->4)- beta-D-glucuronosylproteoglycan + UDP in the cytosol. Alpha-D-Glucuronate:N-Acetyl-Beta-D-Galactosaminyl-(1->4)-Beta-D-Glucuronosyl-Proteoglycan 3-Beta-Glucuronosyltransferase (EC 2.4.1.226), encoded by fbl:Fbal_0446 or this:HZT40_01820.
- Cobalt-precorrin 6B + 2 S-Adenosyl-L-methionine <-> Cobalt-precorrin 8 + CO2 + 2 S-Adenosyl-homocysteine + H+ in the cytosol. precorrin-6Y C5,15-methyltransferase (decarboxylating) (EC 2.1.1.132), encoded by aman:B6F84_01390 or mjh:JH146_1437 or mel:Metbo_0988.
- N-Acetyl-beta-D-glucosamine + ATP <-> 2-acetamido-2-deoxy-1-O-phosphonato-alpha-D-glucopyranose + ADP + H+ in the cytosol. ATP:N-acetyl-D-glucosamine 1-phosphotransferase (EC 2.7.1.162), encoded by mesp:C1M53_09995 or mbas:ALGA_0544.
- Base Q + tRNA guanine <-> tRNA queuine + Guanine in the cytosol. tRNA-guanine:queuine tRNA-ribosyltransferase (EC 2.4.2.29), encoded by psf:PSE_3210 or pxv:FXF36_12980.
- dTDPglucose <-> dTDP-galactose in the cytosol. dTDPglucose 4-epimerase (EC 5.1.3.2), encoded by blab:EYS05_02430.
- Monocarboxylic acid amide + H2O <-> NH3 + Carboxylic acid in the cytosol. Monocarboxylic acid amide amidohydrolase (EC 3.5.1.4), encoded by lagg:B0E33_10030.
- (2Z,6Z,10Z,14Z,18Z,22Z,26Z,30Z,34E,38E)-3,7,11,15,19,23,27,31,35,39,43-undecamethyltetratetraconta-2,6,10,14,18,22,26,30,34,38,42-undecaen-1-yl phosphate + UDP-glucose <-> alpha-D-Glucopyranosyl-diphospho-ditrans,octacis-undecaprenol + UMP in the cytosol. UDP-glucose:ditrans,octacis-undecaprenyl-phosphate glucose phosphotransferase (EC 2.7.8.31), encoded by pbor:BSF38_00473.
- 2-Propyn-1-al + H2O + NAD <-> Propynoate + NADH + 2 H+ in the cytosol. 2-Propyn-1-al:NAD+ oxidoreductase (EC 1.2.1.3), encoded by cbac:JI75_06690.
- 3alpha,7alpha-Dihydroxy-5beta-cholestan-26-al + H2O + NAD <-> 3alpha,7alpha-Dihydroxy-5beta-cholestanate + NADH + 2 H+ in the cytosol. 3alpha,7alpha-Dihydroxy-5beta-cholestan-26-al:NAD+ oxidoreductase (EC 1.2.1.3), encoded by cbac:JI75_06690.
- tRNA with a 3' cytidine + CTP <-> tRNA with a 3' CC + PPi + H+ in the cytosol. CTP:tRNA cytidylyltransferase (EC 2.7.7.72), encoded by rgn:RGna_10580.
- tRNA with a 3' CC + ATP <-> tRNA with a 3' CCA end + PPi + H+ in the cytosol. ATP:tRNA adenylyltransferase (EC 2.7.7.72), encoded by rgn:RGna_10580.
- 1,2-Diacyl-sn-glycerol ditetradecanoyl + ATP <-> 1,2-ditetradecanoyl-sn-glycerol 3-phosphate + ADP in the cytosol. diacylglycerol kinase (n-C14:0) (EC 2.7.1.107), no gene assigned.
- 1-tetradecanoyl-sn-glycerol 3-phosphate + Myristoyl-ACP + H+ <-> 1,2-ditetradecanoyl-sn-glycerol 3-phosphate + ACP in the cytosol. 1-tetradecanoyl-sn-glycerol 3-phosphate O-acyltransferase (n-C14:0) (EC 2.3.1.51), no gene assigned.
- 7 Malonyl-acyl-carrierprotein- + 14 NADPH + 13 H+ + Acetoacetyl-ACP <-> Octadecynoyl-ACP + 8 H2O + 14 NADP + 7 CO2 + 7 ACP in the cytosol. Fatty acid biosynthesis (n-C18:2), no gene assigned.
- 1-octadecanoyl-sn-glycerol 3-phosphate + Octadecanoyl-ACP + 2 H+ <-> 1,2-dioctadecanoyl-sn-glycerol 3-phosphate + ACP in the cytosol. 1-octadecanoyl-sn-glycerol 3-phosphate O-acyltransferase (n-C18:0) (EC 2.3.1.51), no gene assigned.
- 1-hexadecanoyl-sn-glycerol 3-phosphate + Palmitoyl-ACP + H+ <-> 1,2-dihexadecanoyl-sn-glycerol 3-phosphate + ACP in the cytosol. 1-hexadecanoyl-sn-glycerol 3-phosphate O-acyltransferase (n-C16:0) (EC 2.3.1.51), no gene assigned.
- Acetyl-ACP + 6 NADPH + 6 H+ + 3 Malonyl-acyl-carrierprotein- <-> 3 H2O + 6 NADP + 3 CO2 + Octanoyl-ACP + 3 ACP in the cytosol. fatty acyl-ACP synthase (n-C8:0ACP), mitochondrial, lumped reaction, no gene assigned.
- 2 NADPH + 2 H+ + Octanoyl-ACP + Malonyl-acyl-carrierprotein- <-> H2O + 2 NADP + CO2 + Decanoyl-ACP + ACP in the cytosol. fatty-acyl-ACP synthase (n-C10:0ACP), mitochondrial, no gene assigned.
- 2 NADPH + 2 H+ + Decanoyl-ACP + Malonyl-acyl-carrierprotein- <-> H2O + 2 NADP + CO2 + Dodecanoyl-ACP + ACP in the cytosol. fatty-acyl-ACP synthase (n-C12:0ACP), mitochondrial, no gene assigned.
- 4 NADPH + 2 O2 + 4 H+ + Malonyl-acyl-carrierprotein- + Palmitoyl-ACP <-> Octadecynoyl-ACP + 5 H2O + 4 NADP + CO2 + ACP in the cytosol. fatty-acyl-ACP synthase (n-C18:2ACP), mitochondrial, no gene assigned.
- H+ + Glycerol-3-phosphate + Octadecanoyl-ACP <-> ACP + 1-octadecanoyl-sn-glycerol 3-phosphate in the cytosol. glycerol-3-phosphate acyltransferase (C18:0) (EC 2.3.1.15), no gene assigned.
- 2 H+ + Glycerol-3-phosphate + Palmitoyl-ACP <-> ACP + 1-hexadecanoyl-sn-glycerol 3-phosphate in the cytosol. glycerol-3-phosphate acyltransferase (C16:0) (EC 2.3.1.15), no gene assigned.
- Glycerol-3-phosphate + Myristoyl-ACP <-> ACP + 1-tetradecanoyl-sn-glycerol 3-phosphate in the cytosol. glycerol-3-phosphate acyltransferase (C14:0) (EC 2.3.1.15), no gene assigned.
- 16 NADPH + 15 H+ + Acetoacetyl-ACP + 7 Malonyl-acyl-carrierprotein- <-> 8 H2O + 16 NADP + 7 CO2 + 7 ACP + Octadecanoyl-ACP in the cytosol. Fatty Acid Biosynthesis (N-C18:0), no gene assigned.
- 12 NADPH + 12 H+ + Acetoacetyl-ACP + 5 Malonyl-acyl-carrierprotein- <-> 6 H2O + 12 NADP + 5 CO2 + Myristoyl-ACP + 5 ACP in the cytosol. Fatty acid biosynthesis (n-C14:0), no gene assigned.
- ATP + 1,2-Diacyl-sn-glycerol dihexadecanoyl <-> ADP + 1,2-dihexadecanoyl-sn-glycerol 3-phosphate in the cytosol. diacylglycerol kinase (n-C16:0) (EC 2.7.1.107), no gene assigned.
- CDP-1,2-dihexadecanoylglycerol + H2O <-> CMP + H+ + 1,2-dihexadecanoyl-sn-glycerol 3-phosphate in the cytosol. CDP-Diacylglycerol pyrophostatase (n-C16:0) (EC 3.6.1.26), no gene assigned.
- cardiolipin tetraoctadecanoyl + H2O <-> 1,2-dioctadecanoyl-sn-glycerol 3-phosphate + Phosphatidylglycerol dioctadecanoyl in the cytosol. cardiolipin hydrolase (periplasm, n-C18:0), no gene assigned.
- 0.005 Phosphatidylglycerophosphate ditetradecanoyl + 0.005 Phosphatidylglycerophosphate dihexadecanoyl + 0.005 Phosphatidylglycerol dioctadecanoyl + 0.005 Diglucosyl-1,2 dipalmitoylglycerol + 0.005 Diglucosyl-1,2 dimyristoylglycerol + 0.005 Monoglucosyl-1,2 dipalmitoylglycerol + 0.005 Monoglucosyl-1,2 dimyristoylglycerol -> Lipid in the cytosol. Lipid composition, no gene assigned.
- 2 Phosphatidylglycerol dioctadecanoyl <-> Glycerol + cardiolipin tetraoctadecanoyl in the cytosol. cardiolipin synthase (periplasmic, n-C18:0), no gene assigned.
- Glycerol-3-phosphate + ALPHA-D-GLUCOSE <-> Glycerol + 6-O-phosphonato-alpha-D-glucopyranose in the cytosol. sn-Glycerol-3-phosphate:D-glucose 6-phosphotransferase (EC 2.7.1.142), no gene assigned.
- CDP-1,2-ditetradecanoylglycerol + H2O <-> CMP + H+ + 1,2-ditetradecanoyl-sn-glycerol 3-phosphate in the cytosol. CDP-Diacylglycerol pyrophostatase (n-C14:0) (EC 3.6.1.26), no gene assigned.
- CDP-1,2-dihexadecanoylglycerol + Glycerol-3-phosphate <-> CMP + Phosphatidylglycerophosphate dihexadecanoyl in the cytosol. Phosphatidylglycerol synthase (n-C16:0) (EC 2.7.8.5), no gene assigned.
- Homocysteine <-> 2-Aminobut-2-enoate + H+ + H2S in the cytosol. L-homocysteine hydrogen-sulfide-lyase (EC 4.4.1.2), no gene assigned.
- H2O + UDP-N-acetylmuramoyl-L-alanyl-D-glutamyl-L-lysyl-D-alanyl-D-alanine <-> UDP-N-acetylmuramoyl-L-alanyl-D-glutamyl-L-lysyl-D-alanine + D-Alanine in the cytosol. Udp-N-Acetylmuramoyl-L-Alanyl-Gamma-D-Glutamyl-L-Lysyl-D-Alanyl-D-Alanine Carboxypeptidase (EC 3.4.17.8), no gene assigned.
- H2O + UDPMurAc(oyl-L-Ala-D-gamma-Glu-L-Lys-D-Ala-D-Ala) <-> D-Alanine + UDP-N-acetylmuramoyl-L-alanyl-D-glutamyl-L-lysyl-D-alanine in the cytosol. UDP-N-acetylmuramoyl-L-alanyl-gamma-D-glutamyl-L-lysyl-D-alanyl-D-alanine carboxypeptidase, no gene assigned.
- Undecaprenyl-diphospho-N-acetylmuramoyl-(N-acetylglucosamine)-L-alanyl-gamma-D-glutamyl-L-lysyl-D-alanyl-D-alanine + Undecaprenyl-diphospho-N-acetylmuramoyl--N-acetylglucosamine-L-ala-D-glu-meso-2-6-diaminopimeloyl-D-ala-D-ala + 4 ATP + H2O -> generic peptidoglycan (mass) + Bactoprenyl diphosphate + 0.5 D-Alanine + 4 ADP + 4 Phosphate in the cytosol. Peptidoglycan synthesis, no gene assigned.
- 0.05 Teichoic acid + 1.5 generic peptidoglycan (mass) -> Cell Wall polymer in the cytosol. Gram positive cell wall biosynthesis, no gene assigned.
- 1,2-Diacyl-sn-glycerol dihexadecanoyl + UDP-glucose <-> UDP + Monoglucosyl-1,2 dipalmitoylglycerol in the cytosol. palmitoyl-UDP-glucosyltransferase (monoglucosyl), no gene assigned.
- UDP-glucose + Monoglucosyl-1,2 dipalmitoylglycerol <-> UDP + Diglucosyl-1,2 dipalmitoylglycerol in the cytosol. palmitoyl-UDP-glucosyltransferase (diglucosyl), no gene assigned.
- N-Acetyl-beta-D-mannosaminyl-1,4-N-acetyl-D- glucosaminyldiphosphoundecaprenol + CDPglycerol -> Teichoic acid + CMP in the cytosol. Teichoic acid biosynthesis, no gene assigned.
- 3 O2 + 6 H+ + ProtoporphyrinogenIX <-> 6 H2O + Protoporphyrin in the cytosol. Protoporphyrinogen oxidase (EC 1.3.3.4), no gene assigned.
- ProtoporphyrinogenIX <-> 6 H+ + Protoporphyrin in the cytosol. protoporphyrinogen oxidase anaerobic, no gene assigned.
- O2 + 2 Nitrite -> 2 H+ + 2 Nitrate in the cytosol. nitrite oxidase, no gene assigned.
- 3 Nitrite <-> H2O + H+ + Nitrate + 2 NO in the cytosol. Nitrite:Nitrite Oxidoreductase (EC 1.7.6.1), no gene assigned.
- 2 NO + NADH + 2 O2 -> 2 Nitrate + NAD + H+ in the cytosol. nitric oxide, NAD(P)H2:oxygen oxidoreductase (EC 1.14.12.17), no gene assigned.
- 3 Reduced-flavodoxins + 4 O2 + 2 L-Arginine + 4 H+ <-> 3 Oxidized-flavodoxins + 4 H2O + 2 Citrulline + 2 NO in the cytosol. rxn40643_c (EC 1.14.14.47), no gene assigned.
- Benzoate + NADH + O2 -> Catechol + NAD + CO2 in the cytosol. Benzoate,NADH:oxygen oxidoreductase (1,2-hydroxylating, (EC 1.14.12.10), no gene assigned.
- 2 K+ [extracellular] + H2O [extracellular] + ATP [cytosol] + 3 Na+ [extracellular] <-> ADP [cytosol] + Phosphate [cytosol] + H+ [cytosol] + 2 K+ [cytosol] + 3 Na+ [cytosol]. Sodium Pump (EC 3.6.3.9, 7.2.2.l), no gene assigned.
- Fenchyl alcohol + NADP + H+ <-> (S)-(-)-Citronellal + NADPH in the cytosol. alcohol dehydrogenase [NAD(P)+] (EC 1.1.1.71), no gene assigned.
- H2O + NADP + (S)-(-)-Citronellal <-> NADPH + Decanoate in the cytosol. Aldehyde Dehydrogenase [Nad(P)+] (EC 1.2.1.5), no gene assigned.
- H2O + ATP + CO2 + Dimethylacryloyl-CoA -> 3-Methylglutaconyl-CoA + ADP + Phosphate + 2 H+ in the cytosol. rxn11036, no gene assigned.
- 2 ferredoxin (oxidized) 2[4Fe-4S] + CoA + Phenylpyruvate <-> 2 ferredoxin (reduced) 2[4Fe-4S] + CO2 + H+ + Phenylacetyl-CoA in the cytosol. indolepyruvate ferredoxin oxidoreductase (phenylpyvurate), no gene assigned.
- O2 + Phenylacetyl-CoA + H2 <-> 1,2-Dihydroxy-1,2-dihydrophenylacetyl-CoA in the cytosol. Phenylacetyl-CoA oxygenase/reductase, no gene assigned.
- 1,2-Dihydroxy-1,2-dihydrophenylacetyl-CoA + 2 H2O + CoA <-> (3S)-3-Hydroxyadipyl-CoA + Acetyl-CoA + H+ + H2 in the cytosol. 1,2-Dihydroxy-1,2-dihydrophenylacetyl-CoA Hydratase/Isomerase/Ketothiolase complex, no gene assigned.
- 0.005 BIOT + 0.005 ABEE + 0.005 Na+ + 0.005 K+ + 0.005 Cl- + 0.005 PAN + 0.005 Pyridoxol + 0.005 Folate + 0.005 Nicotinamide + 0.005 Riboflavin + 0.005 Thiamin + 0.005 Co2+ + 0.005 Mn2+ + 0.005 Mg + 0.005 Ca2+ + 0.005 Fe2+ + 0.005 Acetyl-CoA + 0.0005 CoA + 0.0005 FAD + 0.005 NAD + 0.005 NADH + 0.005 NADP + 0.005 NADPH + 0.005 ATP + 0.005 ADP + 0.5 Phosphate + 0.005 PPi + 0.005 GTP + 0.005 GDP -> Cofactor Pool in the cytosol. Cofactor Pool, no gene assigned.
- 5 NADH + PPi + AMP + 6 Acetyl-CoA + 6 H+ + 5 FADH2 -> 5 H2O + ATP + 5 NAD + 6 CoA + 5 FAD + ddca in the cytosol. Fatty acid oxidation (Dodecanoate, Lauric Acid, C12:0), no gene assigned.
- 40 H2O + 40 ATP + N2 + 12 Reduced-ferredoxins <-> 40 ADP + 40 Phosphate + 2 NH3 + 26 H+ + 3 H2 + 12 Oxidized-ferredoxins in the cytosol. rxn41598_c (EC 1.18.6.2), no gene assigned.
- CoA + 2-Oxoglutarate + 2 ferredoxin (oxidized) 2[4Fe-4S] <-> Succinyl-CoA + CO2 + H+ + 2 ferredoxin (reduced) 2[4Fe-4S] in the cytosol. 2-oxoglutarate synthase (reversible), no gene assigned.
- NADH-P-OR-NOP + O2 + 2 H+ + ABEE <-> p-Aminophenol + NAD(P)+ + H2O + CO2 in the cytosol. 4-Aminobenzoate Hydroxylase (EC 1.14.13.27), no gene assigned.
- 5-10-Methylenetetrahydrofolate + dUMP + FMNH2 <-> FMN + Tetrahydrofolate + dTMP in the cytosol. TMDSf (EC 2.1.1.45), no gene assigned.
- dATP + 0.5 dCTP + TTP + 0.5 dGTP + 4 ATP + H2O -> DNA replication + 4 ADP + 4 Phosphate + PPi in the cytosol. DNA replication, no gene assigned.
- 4MOP + L-Methionine <-> L-Leucine + 4-methylthio 2-oxobutyrate in the cytosol. Aminotransferase, no gene assigned.
- NADPH + H+ + 2-Aceto-2-hydroxybutanoate <-> H2O + NADP + 3MOP in the cytosol. Lumped Isoleucine Synthesis (EC 1.1.1.86, 4.2.1.9), no gene assigned.
- 3MOP + L-Tyrosine <-> L-Isoleucine + p-hydroxyphenylpyruvate in the cytosol. Aminotransferase, no gene assigned.
- CDP-1,2-ditetradecanoylglycerol + Glycerol-3-phosphate <-> CMP + Phosphatidylglycerophosphate ditetradecanoyl in the cytosol. Phosphatidylglycerol synthase (n-C14:0) (EC 2.7.8.5), no gene assigned.
- UDP-glucose + 1,2-Diacyl-sn-glycerol ditetradecanoyl <-> UDP + Monoglucosyl-1,2 dimyristoylglycerol in the cytosol. myristoyl-UDP-glucosyltransferase (monoglucosyl), no gene assigned.
- UDP-glucose + Monoglucosyl-1,2 dimyristoylglycerol <-> UDP + Diglucosyl-1,2 dimyristoylglycerol in the cytosol. myristoyl-UDP-glucosyltransferase (diglucosyl), no gene assigned.
- 0.5 CTP + 0.5 UTP + 2 ATP + 0.5 GTP + H2O -> RNA transcription + 2 ADP + 2 Phosphate + PPi in the cytosol. RNA transcription, no gene assigned.